A KEGG organism pathway
Organism: Neodiprion pinetum (white pine sawfly) (Eukaryotes > Animals > Insects > Hymenoptera)
Projected from a reference pathway through KEGG orthologs, so not all of it need apply to this organism.

## Reactions
(1R,2S)-Naphthalene 1,2-oxide => (1R)-Hydroxy-(2R)-glutathionyl-1,2-dihydronaphthalene. (1R,2S)-Naphthalene 1,2-oxide + Glutathione <=> (1R)-Hydroxy-(2R)-glutathionyl-1,2-dihydronaphthalene (R07002, EC 2.5.1.18). Catalysed by glutathione S-transferase: 124210794, 124212421, gfzf (124217025), 124222959, 124223152, 124223882, 138191209; prostaglandin-H2 D-isomerase / glutathione transferase: 124218980, 124218981, 124222183, 124222200, 124222211.
1,2-Dihydronaphthalene-1,2-diol => Naphthalene-1,2-diol. 1,2-Dihydronaphthalene-1,2-diol + NADP+ <=> Naphthalene-1,2-diol + NADPH + H+ (R07015, EC 1.3.1.20). Catalysed by dihydrodiol dehydrogenase / D-xylose 1-dehydrogenase (NADP): 124219605.
(1S,2R)-Naphthalene 1,2-oxide => (1R)-Glutathionyl-(2R)-hydroxy-1,2-dihydronaphthalene. (1S,2R)-Naphthalene 1,2-oxide + Glutathione <=> (1R)-Glutathionyl-(2R)-hydroxy-1,2-dihydronaphthalene (R07003, EC 2.5.1.18). Catalysed by glutathione S-transferase: 124210794, 124212421, gfzf, 124222959, 124223152, 124223882, 138191209; prostaglandin-H2 D-isomerase / glutathione transferase: 124218980, 124218981, 124222183, 124222200, 124222211.
(1S,2R)-Naphthalene 1,2-oxide => (1S)-Hydroxy-(2S)-glutathionyl-1,2-dihydronaphthalene. (1S,2R)-Naphthalene 1,2-oxide + Glutathione <=> (1S)-Hydroxy-(2S)-glutathionyl-1,2-dihydronaphthalene (R07004, EC 2.5.1.18). Catalysed by glutathione S-transferase: 124210794, 124212421, gfzf, 124222959, 124223152, 124223882, 138191209; prostaglandin-H2 D-isomerase / glutathione transferase: 124218980, 124218981, 124222183, 124222200, 124222211.
1-Nitronaphthalene-7,8-oxide => 1-Nitro-7-hydroxy-8-glutathionyl-7,8-dihydronaphthalene. 1-Nitronaphthalene-7,8-oxide + Glutathione <=> 1-Nitro-7-hydroxy-8-glutathionyl-7,8-dihydronaphthalene (R07023, EC 2.5.1.18). Catalysed by glutathione S-transferase: 124210794, 124212421, gfzf, 124222959, 124223152, 124223882, 138191209; prostaglandin-H2 D-isomerase / glutathione transferase: 124218980, 124218981, 124222183, 124222200, 124222211.
1-Nitronaphthalene-7,8-oxide => 1-Nitro-7-glutathionyl-8-hydroxy-7,8-dihydronaphthalene. 1-Nitronaphthalene-7,8-oxide + Glutathione <=> 1-Nitro-7-glutathionyl-8-hydroxy-7,8-dihydronaphthalene (R07024, EC 2.5.1.18). Catalysed by glutathione S-transferase: 124210794, 124212421, gfzf, 124222959, 124223152, 124223882, 138191209; prostaglandin-H2 D-isomerase / glutathione transferase: 124218980, 124218981, 124222183, 124222200, 124222211.
1-Nitronaphthalene-5,6-oxide => 1-Nitro-5-hydroxy-6-glutathionyl-5,6-dihydronaphthalene. 1-Nitronaphthalene-5,6-oxide + Glutathione <=> 1-Nitro-5-hydroxy-6-glutathionyl-5,6-dihydronaphthalene (R07025, EC 2.5.1.18). Catalysed by glutathione S-transferase: 124210794, 124212421, gfzf, 124222959, 124223152, 124223882, 138191209; prostaglandin-H2 D-isomerase / glutathione transferase: 124218980, 124218981, 124222183, 124222200, 124222211.
1-Nitronaphthalene-5,6-oxide => 1-Nitro-5-glutathionyl-6-hydroxy-5,6-dihydronaphthalene. 1-Nitronaphthalene-5,6-oxide + Glutathione <=> 1-Nitro-5-glutathionyl-6-hydroxy-5,6-dihydronaphthalene (R07026, EC 2.5.1.18). Catalysed by glutathione S-transferase: 124210794, 124212421, gfzf, 124222959, 124223152, 124223882, 138191209; prostaglandin-H2 D-isomerase / glutathione transferase: 124218980, 124218981, 124222183, 124222200, 124222211.
Bromobenzene-3,4-oxide => 3,4-Dihydro-3-hydroxy-4-S-glutathionyl bromobenzene. Bromobenzene-3,4-oxide + Glutathione <=> 3,4-Dihydro-3-hydroxy-4-S-glutathionyl bromobenzene (R07069, EC 2.5.1.18). Catalysed by glutathione S-transferase: 124210794, 124212421, gfzf, 124222959, 124223152, 124223882, 138191209; prostaglandin-H2 D-isomerase / glutathione transferase: 124218980, 124218981, 124222183, 124222200, 124222211.
Bromobenzene-2,3-oxide => 2,3-Dihydro-2-S-glutathionyl-3-hydroxy bromobenzene. Bromobenzene-2,3-oxide + Glutathione <=> 2,3-Dihydro-2-S-glutathionyl-3-hydroxy bromobenzene (R07070, EC 2.5.1.18). Catalysed by glutathione S-transferase: 124210794, 124212421, gfzf, 124222959, 124223152, 124223882, 138191209; prostaglandin-H2 D-isomerase / glutathione transferase: 124218980, 124218981, 124222183, 124222200, 124222211.
Benzo[a]pyrene-7,8-dihydrodiol => 7,8-Dihydro-7-hydroxy-8-S-glutathionyl-benzo[a]pyrene. Benzo[a]pyrene-7,8-dihydrodiol + Glutathione <=> 7,8-Dihydro-7-hydroxy-8-S-glutathionyl-benzo[a]pyrene + H2O (R07084, EC 2.5.1.18). Catalysed by glutathione S-transferase: 124210794, 124212421, gfzf, 124222959, 124223152, 124223882, 138191209; prostaglandin-H2 D-isomerase / glutathione transferase: 124218980, 124218981, 124222183, 124222200, 124222211.
Benzo[a]pyrene-4,5-oxide => 4,5-Dihydro-4-hydroxy-5-S-glutathionyl-benzo[a]pyrene. Benzo[a]pyrene-4,5-oxide + Glutathione <=> 4,5-Dihydro-4-hydroxy-5-S-glutathionyl-benzo[a]pyrene (R07083, EC 2.5.1.18). Catalysed by glutathione S-transferase: 124210794, 124212421, gfzf, 124222959, 124223152, 124223882, 138191209; prostaglandin-H2 D-isomerase / glutathione transferase: 124218980, 124218981, 124222183, 124222200, 124222211.
2,2-Dichloroacetaldehyde => S-(2,2-Dichloro-1-hydroxy)ethyl glutathione. 2,2-Dichloroacetaldehyde + Glutathione <=> S-(2,2-Dichloro-1-hydroxy)ethyl glutathione (R07091, EC 2.5.1.18). Catalysed by glutathione S-transferase: 124210794, 124212421, gfzf, 124222959, 124223152, 124223882, 138191209; prostaglandin-H2 D-isomerase / glutathione transferase: 124218980, 124218981, 124222183, 124222200, 124222211.
1,1-Dichloroethylene epoxide => 2-(S-Glutathionyl)acetyl chloride. 1,1-Dichloroethylene epoxide + Glutathione <=> 2-(S-Glutathionyl)acetyl chloride + Hydrochloric acid (R07092, EC 2.5.1.18). Catalysed by glutathione S-transferase: 124210794, 124212421, gfzf, 124222959, 124223152, 124223882, 138191209; prostaglandin-H2 D-isomerase / glutathione transferase: 124218980, 124218981, 124222183, 124222200, 124222211.
2-(S-Glutathionyl)acetyl chloride => 2-(S-Glutathionyl)acetyl glutathione. 2-(S-Glutathionyl)acetyl chloride + Glutathione <=> 2-(S-Glutathionyl)acetyl glutathione + Hydrochloric acid (R07094, EC 2.5.1.18). Catalysed by glutathione S-transferase: 124210794, 124212421, gfzf, 124222959, 124223152, 124223882, 138191209; prostaglandin-H2 D-isomerase / glutathione transferase: 124218980, 124218981, 124222183, 124222200, 124222211.
Chloroacetyl chloride => S-(2-Chloroacetyl)glutathione. Chloroacetyl chloride + Glutathione <=> S-(2-Chloroacetyl)glutathione + Hydrochloric acid (R07093, EC 2.5.1.18). Catalysed by glutathione S-transferase: 124210794, 124212421, gfzf, 124222959, 124223152, 124223882, 138191209; prostaglandin-H2 D-isomerase / glutathione transferase: 124218980, 124218981, 124222183, 124222200, 124222211.
Chloral hydrate => Trichloroacetate. Chloral hydrate + NAD+ <=> Trichloroacetate + NADH + H+ (R07104, EC 1.2.1.5). Catalysed by aldehyde dehydrogenase (NAD(P)+): Aldh-III (124210828).
Chloral hydrate => Trichloroethanol. Chloral hydrate + NADH + H+ <=> Trichloroethanol + NAD+ + H2O (R07105, EC 1.1.1.1). Catalysed by S-(hydroxymethyl)glutathione dehydrogenase / alcohol dehydrogenase: Fdh (124217614).
Trichloroethanol <=> Trichloroethanol glucuronide. Trichloroethanol + UDP-glucuronate <=> Trichloroethanol glucuronide + UDP (R07106, EC 2.4.1.17). Catalysed by glucuronosyltransferase: 124211669, 124211670, 124212099, 124212100, 124212104, 124212106, 124212107, 124214133, 124216194, 124216351, 124219179, 124219180, 124219255, 124219256, 124219258, 124219259, 124219260, 124219261, 124219262, 124221120, 124222841, 124222853, 124223371, 124223372, 124223373, 124223374, 124223375, 124223416, 124223637, 124223638, 124223640, 138190291.
Trichloroethene => S-(1,2-Dichlorovinyl)glutathione. Trichloroethene + Glutathione <=> S-(1,2-Dichlorovinyl)glutathione + Hydrochloric acid (R07100, EC 2.5.1.18). Catalysed by glutathione S-transferase: 124210794, 124212421, gfzf, 124222959, 124223152, 124223882, 138191209; prostaglandin-H2 D-isomerase / glutathione transferase: 124218980, 124218981, 124222183, 124222200, 124222211.
2-Bromoacetaldehyde => S-(Formylmethyl)glutathione. 2-Bromoacetaldehyde + Glutathione <=> S-(Formylmethyl)glutathione + Hydrobromic acid (R07116, EC 2.5.1.18). Catalysed by glutathione S-transferase: 124210794, 124212421, gfzf, 124222959, 124223152, 124223882, 138191209; prostaglandin-H2 D-isomerase / glutathione transferase: 124218980, 124218981, 124222183, 124222200, 124222211.
1,2-Dibromoethane => Glutathione episulfonium ion. 1,2-Dibromoethane + Glutathione + H+ <=> Glutathione episulfonium ion + 2 Hydrobromic acid (R07113, EC 2.5.1.18). Catalysed by glutathione S-transferase: 124210794, 124212421, gfzf, 124222959, 124223152, 124223882, 138191209; prostaglandin-H2 D-isomerase / glutathione transferase: 124218980, 124218981, 124222183, 124222200, 124222211.
Aflatoxin B1-exo-8,9-epoxide => Aflatoxin B1exo-8,9-epoxide-GSH. Aflatoxin B1-exo-8,9-epoxide + Glutathione <=> Aflatoxin B1exo-8,9-epoxide-GSH (R09409, EC 2.5.1.18). Catalysed by glutathione S-transferase: 124210794, 124212421, gfzf, 124222959, 124223152, 124223882, 138191209; prostaglandin-H2 D-isomerase / glutathione transferase: 124218980, 124218981, 124222183, 124222200, 124222211.
4-(N-Nitrosomethylamino)-1-(3-pyridyl)-1-butanone => 4-(Methylnitrosamino)-1-(3-pyridyl)-1-butanol. 4-(N-Nitrosomethylamino)-1-(3-pyridyl)-1-butanone + NADPH + H+ <=> 4-(Methylnitrosamino)-1-(3-pyridyl)-1-butanol + NADP+ (R09420, EC 1.1.1.184). Catalysed by carbonyl reductase 1: 124223802, 124223803, 124223806, 124223807.
Links 4-(Methylnitrosamino)-1-(3-pyridyl)-1-butanol and 4-(Methylnitrosamino)-1-(3-pyridyl)-1-butanol glucuronide. 4-(Methylnitrosamino)-1-(3-pyridyl)-1-butanol + UDP-glucuronate <=> 4-(Methylnitrosamino)-1-(3-pyridyl)-1-butanol glucuronide + UDP (R09426, EC 2.4.1.17). Catalysed by glucuronosyltransferase: 124211669, 124211670, 124212099, 124212100, 124212104, 124212106, 124212107, 124214133, 124216194, 124216351, 124219179, 124219180, 124219255, 124219256, 124219258, 124219259, 124219260, 124219261, 124219262, 124221120, 124222841, 124222853, 124223371, 124223372, 124223373, 124223374, 124223375, 124223416, 124223637, 124223638, 124223640, 138190291.
Links 4-(Methylnitrosamino)-1-(3-pyridyl)-1-butanol and NNAL-N-glucuronide. 4-(Methylnitrosamino)-1-(3-pyridyl)-1-butanol + UDP-glucuronate <=> NNAL-N-glucuronide + UDP (R09427, EC 2.4.1.17). Catalysed by glucuronosyltransferase: 124211669, 124211670, 124212099, 124212100, 124212104, 124212106, 124212107, 124214133, 124216194, 124216351, 124219179, 124219180, 124219255, 124219256, 124219258, 124219259, 124219260, 124219261, 124219262, 124221120, 124222841, 124222853, 124223371, 124223372, 124223373, 124223374, 124223375, 124223416, 124223637, 124223638, 124223640, 138190291.

## Other genes on the map
124212105: uncharacterized protein

Name of this pathway: Metabolism of xenobiotics by cytochrome P450 - Neodiprion pinetum (white pine sawfly)
KEGG pathway npt00980
Class: Metabolism > Xenobiotics biodegradation and metabolism
